Metabolic network bigg_iMM1415 of Mus musculus (Mouse): one group of reactions.

- Cyanide sulfurtransferase, mitochondrial (CYANSTm): thiosulfate + hydrogen cyanide => thiocyanate + 2 H(+) + sulfite [mitochondrion]. Genes: Tst
- 3-mercaptopyruvate sulfurtransferase (MCPST): 2-oxo-3-sulfanylpropanoate + hydrogen cyanide => thiocyanate + H(+) + pyruvate [cytoplasm]. Genes: Mpst
- Steroid sulfotransferase (PRGNLONESULT): 3'-phosphoadenylyl sulfate + pregnenolone => adenosine 3',5'-bisphosphate + H(+) + pregnenolone sulfate [cytoplasm]. Genes: Sult2a1 or Sult2b1
- Dehydroepiandrosterone sulfotransferase (DHEASULT): 3'-phosphoadenylyl sulfate + 3beta-hydroxyandrost-5-en-17-one => adenosine 3',5'-bisphosphate + H(+) + dehydroepiandrosterone 3-sulfate [cytoplasm]. Genes: Sult1e1 or Sult2a1
- 3-oxoacid CoA-transferase (OCOAT1m): acetoacetyl-CoA + succinate <=> succinyl-CoA + acetoacetate [mitochondrion]. Genes: Oxct2a or Oxct1
- Triiodothyronine Sulfotransferase (TRIODTHYSULT): 3,3',5-triiodo-L-thyronine + 3'-phosphoadenylyl sulfate => adenosine 3',5'-bisphosphate + H(+) + 3,3',5-triiodo-L-thyronine sulfate [cytoplasm]. Genes: Sult1a1
- Steroid sulfotransferase (CHSTEROLSULT): 3'-phosphoadenylyl sulfate + cholesterol => adenosine 3',5'-bisphosphate + H(+) + cholesterol sulfate [cytoplasm]. Genes: Sult2b1
- Estrogen sulfotransferase (ESTSULT): 3'-phosphoadenylyl sulfate + estrone => adenosine 3',5'-bisphosphate + H(+) + estrone 3-sulfate [cytoplasm]. Genes: Sult1a1 or Sult1e1
- Galactosylceramide sulfotransferase (GAL3ST12): 3'-phosphoadenylyl sulfate + Digalactosylceramide => adenosine 3',5'-bisphosphate + Digalactosylceramidesulfate [Golgi apparatus]. Genes: Gal3st1

Group: Transferases: transferring sulfur-containing groups (EC 2.8)
